Organism: Cupriavidus gilardii J11. Proteins placed by automatic annotation (unreviewed entries).

Member: chorismate lyase (EC 4.1.3.40). Genes: ubiC (L602_000900000460, A0A562B0I7)
  chorismate = 4-hydroxybenzoate + pyruvate [RHEA:16505]
Member: 4-hydroxybenzoate polyprenyltransferase (EC 2.5.1.39). Genes: ubiA (L602_002300000120, A0A562BKV3)
  all-trans-octaprenyl diphosphate + 4-hydroxybenzoate = 4-hydroxy-3-(all-trans-octaprenyl)benzoate + diphosphate [RHEA:27782]
Member: 2-methoxy-6-polyprenyl-1,4-benzoquinol methylase (EC 2.1.1.201); demethylmenaquinone methyltransferase (EC 2.1.1.163). Genes: ubiE (L602_000300001190, A0A562BFF7)
  a 2-methoxy-6-(all-trans-polyprenyl)benzene-1,4-diol + S-adenosyl-L-methionine = a 5-methoxy-2-methyl-3-(all-trans-polyprenyl)benzene-1,4-diol + S-adenosyl-L-homocysteine + H(+) [RHEA:28286]
  a 2-demethylmenaquinol + S-adenosyl-L-methionine = a menaquinol + S-adenosyl-L-homocysteine + H(+) [RHEA:42640]
Member: 4-hydroxy-3-polyprenylbenzoate decarboxylase (EC 4.1.1.98). Genes: ubiD (L602_002000000020, A0A562BME1)
  a 4-hydroxy-3-(all-trans-polyprenyl)benzoate + H(+) = a 2-(all-trans-polyprenyl)phenol + CO2 [RHEA:41680]
Member: 3-demethylubiquinol 3-O-methyltransferase (EC 2.1.1.64); 2-polyprenyl-6-hydroxyphenol methylase (EC 2.1.1.222). Genes: ubiG (L602_003500000170, A0A562BBS1)
  a 3-demethylubiquinol + S-adenosyl-L-methionine = a ubiquinol + S-adenosyl-L-homocysteine + H(+) [RHEA:44380]
  a 3-(all-trans-polyprenyl)benzene-1,2-diol + S-adenosyl-L-methionine = a 2-methoxy-6-(all-trans-polyprenyl)phenol + S-adenosyl-L-homocysteine + H(+) [RHEA:31411]
Member: 3-demethoxyubiquinol 3-hydroxylase (EC 1.14.99.60). Genes: coq7 (L602_000900001130, A0A562B189)
  a 5-methoxy-2-methyl-3-(all-trans-polyprenyl)benzene-1,4-diol + AH2 + O2 = a 3-demethylubiquinol + A + H2O [RHEA:50908]
Other members. Genes: ubiK (L602_000300000060, A0A562BFA0), ubiB (L602_000300001220, A0A562BFE7), ubiJ (L602_000300001210, A0A562BFH0), L602_000300001790 (A0A562BFL8)

Pathway: ubiquinone biosynthesis (cofactor biosynthesis) in Cupriavidus gilardii J11.
